Organism: Acer truncatum
Source: MapMan bin assignment (PLAZA 5.0)

Genes assigned to this bin (6):
Atru.chr3.246, Atru.chr3.247, Atru.chr5.2537, Atru.chr5.2538, Atru.chr5.2542, Atru.chr5.2567

MapMan bin: Cell wall organisation > lignin > monolignol biosynthesis > cinnamyl-alcohol dehydrogenase
Identifier: 21.6.1.8
Parent bin: Cell wall organisation > lignin > monolignol biosynthesis
